FMN biosynthesis in Streptomyces toyocaensis

Class: Cofactor biosynthesis. Proteins placed by automatic annotation (unreviewed entries).

Sub-pathway: FMN from riboflavin (ATP route)
Step 1 of 1: riboflavin kinase (EC 2.7.1.26); FAD synthase (EC 2.7.7.2). Genes: BU52_30970 (A0A081XIL1)
  riboflavin + ATP = FMN + ADP + H(+) [RHEA:14357]
  FMN + ATP + H(+) = FAD + diphosphate [RHEA:17237]
